MapMan bin: Chromatin organisation > post-translational histone modification > histone deacetylation > HD1 histone deacetylase family > class-I histone deacetylase activities > HDA9-PWR deacetylation complex > component PWR
Species: Oryza alta
Database: MapMan bin assignment (PLAZA 5.0)
Identifier: 12.3.2.1.1.1.2
Parent bin: Chromatin organisation > post-translational histone modification > histone deacetylation > HD1 histone deacetylase family > class-I histone deacetylase activities > HDA9-PWR deacetylation complex

Genes assigned to this bin (3):
- GWHGAZTO032548
- GWHGAZTO081595
- GWHGAZTO065714
